Organism: Zea mays CML52
Source: MaizeGDB_E2P2_CML52 E2P2 pathway table (computationally predicted pathway/genome database)

Reactions in order:
1. (+)-dihydrokaempferol + NADPH + dioxygen => (+)-taxifolin + NADP+ + H2O (EC 1.14.13.21)
   no enzyme is linked to this step in the database
2. (+)-taxifolin + dioxygen + NADPH + H+ => (+)-dihydromyricetin + NADP+ + H2O (EC 1.14.13)
   no enzyme is linked to this step in the database
3. H+ + (2S)-eriodictyol + NADPH + dioxygen => (2S)-dihydrotricetin + NADP+ + H2O (EC 1.14.13.88)
   no enzyme is linked to this step in the database
4. (2S)-dihydrotricetin + 2-oxoglutarate + dioxygen => (+)-dihydromyricetin + succinate + CO2 (EC 1.14.11.9)
   enzyme: flavanone 3-dioxygenase, encoded by Zm00019ab002030, Zm00019ab021740, Zm00019ab038410, Zm00019ab040800, Zm00019ab050260, Zm00019ab065220, Zm00019ab065230, Zm00019ab065520, Zm00019ab066770, Zm00019ab070790, Zm00019ab153420, Zm00019ab165920, Zm00019ab190790, Zm00019ab208980, Zm00019ab418100, Zm00019ab420290, Zm00019ab421540
5. (+)-dihydromyricetin + NADPH + 2 H+ => (2R,3S,4S)-leucodelphinidin + NADP+ (EC 1.1.1.219)
   enzyme: dihydroflavanol 4-reductase, encoded by Zm00019ab013820, Zm00019ab034920, Zm00019ab037390, Zm00019ab140740, Zm00019ab215050, Zm00019ab215060, Zm00019ab226660, Zm00019ab260250, Zm00019ab331810, Zm00019ab346470, Zm00019ab374550, Zm00019ab375350
   follows step 2

Genes (29): Zm00019ab002030, Zm00019ab021740, Zm00019ab038410, Zm00019ab040800, Zm00019ab050260, Zm00019ab065220, Zm00019ab065230, Zm00019ab065520, Zm00019ab066770, Zm00019ab070790, Zm00019ab153420, Zm00019ab165920, Zm00019ab190790, Zm00019ab208980, Zm00019ab418100, Zm00019ab420290, Zm00019ab421540, Zm00019ab013820, Zm00019ab034920, Zm00019ab037390, Zm00019ab140740, Zm00019ab215050, Zm00019ab215060, Zm00019ab226660, Zm00019ab260250, Zm00019ab331810, Zm00019ab346470, Zm00019ab374550, Zm00019ab375350

Pathway name: leucodelphinidin biosynthesis

Identifier: PWY-5152
Pathway class: Leucoanthocyanidin (flavan-3,4-diols) Biosynthesis
Linked pathways: (+)-dihydrokaempferol -> flavonoid biosynthesis -> leucopelargonidin and leucocyanidin biosynthesis; (2S)-eriodictyol -> luteolin biosynthesis -> leucopelargonidin and leucocyanidin biosynthesis
Evidence in the reference record: experimental
References: PMID 12828368, 14719829, 11402179, 15587706, 11287230, 8232589, 10476065, 10567704, 10504566, 2154946, 12435592, 3293532, 9892710, 12452676, 11164576

Summary (from the reference record of this pathway):
General background: Leucodelphinidin is a colorless intermediate in the biosynthesis of the corresponding colored anthocyanin delphinidin 3-O-glucoside and derivatives thereof (anthocyanin biosynthesis (delphinidin 3-O-glucoside)) [PMID 12828368] [PMID 14719829]. Leucoanthocyanidins in general are compounds at a branch-point embedded in that metabolic sequence and represent an important regulatory point to feed a range of flavonoid subclasses of diverse biological properties [PMID 11402179]. The occurrence of delphinidin-type pigments in the plant kingdom has been found widespread, namely in plant families such as Gentianacea, Geraniacea, Orchidaceae and Solanacea. Special attention to explore the underlying pathways has been paid to the genus Petunia which is a widely-cultivated flowering plant with a broad range of flower colors [PMID 15587706]. Leucodelphinidin which has a trihydroxylated B-ring gives rise to anthocyanins adding blue colors to a broad variety of plants [PMID 11287230]. About the pathway: The dihydroflavonol central to leucodelphinidin biosynthesis and the delphinidin derived anthocyanins is dihydromyricetin. The complete, trifold hydroxylation of the flavonoid B-ring to form dihydromyricetin can be catalyzed via various intermediates, such as dihydrokaempferol, dihydroquercetin and eriodictyol. The most important enzyme involved in the B-ring hydroxylation is the flavonoid 3',5'-hydroxylase [PMID 8232589] [PMID 10476065] [PMID 10567704]. The enzyme may successively hydroxylate naringenin and dihydrokaempferol at the 3' and 5'-position to form 5,7,3',4',5'-pentahydroxyflavanone and dihyromyricetin, respectively. However, intermediate substrates already hydroxylated at the 3'-position such as dihydroquercetin and eriodictyol are also accepted by the enzyme for 5'-hydroxylation and may constitute a prerequisite for this step [PMID 10476065]. It has been demonstrated that a cytochrome b5, presumably involved in the regulation of the flavonoid 3',5'-hydroxylase activity is necessary for the full color development of 3',5'-hydroxylated pigments [PMID 9892710]. Other factors, namely copigments such as phenolic acids [PMID 12452676], flavones and flavonols [PMID 11164576] are also involved in the stability and increase of color intensity. The flavonoid 3'-hydroxylase and the flavanone 3β-hydroxylase are modifying enzymes of this pathway which either specifically hydroxylate the B-ring 3'-position [PMID 10504566] or catalyze the conversion of flavanones to dihydroflavonols [PMID 2154946]. Although experimental evidence on the conversion of pentahydroxyflavanone to dihydromyrcetin is still missing the reaction is believed to occur [PMID 8232589] [PMID 10567704] [PMID 11287230]. The discernible step in the biosynthetic route towards leucoanthocyanidins is the stereospecific reduction of (2R,3R)-dihydroflavonols carried out by dihydroflavonol 4-reductase (DFR). The enzyme generally exhibits a pronounced substrate specificity which determines a visible pattern of anthocyanins, catechins and proanthocyanidins indicative for certain species [PMID 12435592]. However, other species such as Dahlia variabilis possess DFR's that are able to use a broad varieties of substrates including the three dihydroflavonols [PMID 3293532].
